Selenocompound metabolism in unclassified Muribaculaceae (metagenomic species pangenome msp_0531)
Subsystem of Gut microbiome atlas model msp_0531, a genome-scale metabolic model of unclassified Muribaculaceae (metagenomic species pangenome msp_0531). It holds 3 reactions.
The model file names no subsystems; reactions are grouped by the subsystem or pathway that their identifiers have in BiGG, VMH, KEGG or MetaCyc, so a group may be only a fragment of its pathway.

1. Selenomethionine methanethiol-lyase (deaminating), EC 4.4.1.11
   H2O + Selenomethionine <=> NH3 + 2-Oxobutyrate + Methaneselenol  (cytosol)

2. Selenocystathionine L-homocysteine-lyase (deaminating), EC 4.4.1.8
   H2O + Selenocystathionine => NH3 + Pyruvate + Selenohomocysteine  (cytosol)

3. Hydrogen selenide:NADP+ oxidoreductase, EC 1.8.1.-
   3 NADPH + 3 H+ + Selenite => 3 H2O + 3 NADP + Selenide  (cytosol)